A KEGG organism pathway
Organism: Pseudoalteromonas luteoviolacea (Prokaryotes > Bacteria > other Gammaproteobacteria > Pseudoalteromonas)
The steps and any description are KEGG's general ones. This genome's genes are matched to them by orthology.

Reaction sequence 1
1) D-Glucose 1-phosphate => dTDP-glucose. dTTP + D-Glucose 1-phosphate <=> Diphosphate + dTDP-glucose (R02328, EC 2.7.7.24). Catalysed by glucose-1-phosphate thymidylyltransferase: S4054249_18525.
2) dTDP-glucose => dTDP-4-oxo-6-deoxy-D-glucose. dTDP-glucose <=> dTDP-4-oxo-6-deoxy-D-glucose + H2O (R06513, EC 4.2.1.46). Catalysed by dTDP-glucose 4,6-dehydratase: S4054249_06275, S4054249_18515.
3) dTDP-4-oxo-6-deoxy-D-glucose <=> dTDP-4-dehydro-beta-L-rhamnose (R06514, EC 5.1.3.13). Catalysed by dTDP-4-dehydrorhamnose 3,5-epimerase: S4054249_18520.
4) dTDP-4-dehydro-beta-L-rhamnose => dTDP-L-rhamnose. dTDP-L-rhamnose + NADP+ <=> dTDP-4-dehydro-beta-L-rhamnose + NADPH + H+ (R02777, EC 1.1.1.133). Catalysed by dTDP-4-dehydrorhamnose reductase: S4054249_18510.

Further reactions
D-Glucose 1-phosphate <=> D-Glucose 6-phosphate (R08639, EC 5.4.2.2). Catalysed by phosphoglucomutase: S4054249_11790.
1D-myo-Inositol 3-phosphate => myo-Inositol. 1D-myo-Inositol 3-phosphate + H2O <=> myo-Inositol + Orthophosphate (R01187, EC 3.1.3.25). Catalysed by myo-inositol-1(or 4)-monophosphatase: S4054249_04180.
D-Glucose => D-Glucose 6-phosphate. ATP + D-Glucose <=> ADP + D-Glucose 6-phosphate (R00299, EC 2.7.1.2). Catalysed by glucokinase: S4054249_12295; glucokinase: S4054249_24005.

The pathway described above: Streptomycin biosynthesis - Pseudoalteromonas luteoviolacea
KEGG pathway plz00521
Class: Metabolism > Biosynthesis of other secondary metabolites

Streptomycin is an aminocyclitol-aminoglycoside antibiotic produced by Streptomyces griseus. Streptomycin consists of aminocyclitol (streptidine), 6-deoxyhexose (streptose), and N-methyl-L-glucosamine moieties, which are formed by independent biosynthetic pathways. All of the moieties are derived from D-glucose. The streptidine moiety is synthesized via myo-inositol, which is then oxidized at C-1 and transaminated to give scyllo-inosamine. After phosphorylation, the compound is transamidinated by arginine. The same procedure is repeated at the C-3 position. The streptose moiety is made from D-glucose via a dTDP-glucose pathway. The exact biosynthetic route for the N-methyl-L-glucosamine moiety is unknown, though the biosynthetic gene cluster have been proposed.

Modules complete in this genome
dTDP-L-Rha biosynthesis, Glc-1P => dTDP-L-Rha (M00793)
